# Cell wall organisation > cellulose > cellulose-hemicellulose network assembly > regulatory protein (KOBITO)

Organism: Cardamine hirsuta
Source: MapMan bin assignment (PLAZA 5.0)

Genes assigned to this bin (2):
- CARHR082850
- CARHR136570

Identifier: 21.1.2.3
Parent bin: Cell wall organisation > cellulose > cellulose-hemicellulose network assembly
